# Amino acid metabolism > biosynthesis > glutamate family > glutamate-derived amino acids > ornithine > N2-acetylornithine aminotransferase

Organism: Lupinus albus
Source: MapMan bin assignment (PLAZA 5.0)

Genes assigned to this bin (1):
- Lalb_Chr03g0040931

Identifier: 4.1.1.1.1.4
Parent bin: Amino acid metabolism > biosynthesis > glutamate family > glutamate-derived amino acids > ornithine
